(R)-pantothenate biosynthesis in Streptomyces variegatus

Class: Cofactor biosynthesis. Proteins placed by automatic annotation (unreviewed entries).

Sub-pathway: (R)-pantoate from 3-methyl-2-oxobutanoate
Step 1 of 2: 3-methyl-2-oxobutanoate hydroxymethyltransferase (EC 2.1.2.11). Genes: panB (UK15_09080, A0A0M2GWD1)
  (6R)-5,10-methylene-5,6,7,8-tetrahydrofolate + 3-methyl-2-oxobutanoate + H2O = 2-dehydropantoate + (6S)-5,6,7,8-tetrahydrofolate [RHEA:11824]
Step 2 of 2: 2-dehydropantoate 2-reductase (EC 1.1.1.169). Genes: UK15_00620 (A0A0M2GTB2)
  (R)-pantoate + NADP(+) = 2-dehydropantoate + NADPH + H(+) [RHEA:16233]

Sub-pathway: beta-alanine from L-aspartate
Step 1 of 1: aspartate 1-decarboxylase (EC 4.1.1.11). Genes: panD (UK15_33250, A0A0M2GDQ9)
  L-aspartate + H(+) = beta-alanine + CO2 [RHEA:19497]

Sub-pathway: (R)-pantothenate from (R)-pantoate and beta-alanine
Step 1 of 1: pantoate--beta-alanine ligase (AMP-forming) (EC 6.3.2.1). Genes: panC (UK15_23565, A0A0M2GMF5)
  (R)-pantoate + beta-alanine + ATP = (R)-pantothenate + AMP + diphosphate + H(+) [RHEA:10912]
